Organism: Nadsonia fulvescens var. elongata DSM 6958. Proteins placed by automatic annotation (unreviewed entries).

Other members. Genes: NADFUDRAFT_66707 (A0A1E3PI51), NADFUDRAFT_50338 (A0A1E3PNI3), NADFUDRAFT_68648 (A0A1E3PSK9)

Pathway: protein sumoylation (protein modification) in Nadsonia fulvescens var. elongata DSM 6958.
